AGORA2 Bacteroides fragilis ERR2221298: Nucleotide interconversion
Organism: Bacteroides fragilis ERR2221298
56 reactions and 30 genes.

reaction | equation | compartment | EC | gene rule | PMID
2,3-Cyclic UMP 3-nucleotidohydrolase | 2,3-cyclic UMP(1-) + H2O => 3-UMP(2-) + H+ | cytosol | 3.1.4.16 | ERR2221298.contigs.RAST.CDS.2814 or ERR2221298.contigs.RAST.CDS.725 | -
2,3-Cyclic CMP 3-nucleotidohydrolase | 2,3-Cyclic CMP + H2O => 3-cmp + H+ | cytosol | 3.1.4.16 | ERR2221298.contigs.RAST.CDS.725 or ERR2221298.contigs.RAST.CDS.2814 | -
2,3-Cyclic AMP 3-nucleotidohydrolase | 2,3-Cyclic AMP + H2O => 3-AMP(2-) + H+ | cytosol | 3.1.4.16 | ERR2221298.contigs.RAST.CDS.725 or ERR2221298.contigs.RAST.CDS.2814 | -
2,3-Cyclic GMP 3-nucleotidohydrolase | 2,3-Cyclic GMP + H2O => 3-GMP + H+ | cytosol | 3.1.4.16 | ERR2221298.contigs.RAST.CDS.2814 or ERR2221298.contigs.RAST.CDS.725 | -
Adenylate Kinase | AMP + ATP <=> 2 ADP | cytosol | 2.7.4.3 | ERR2221298.contigs.RAST.CDS.2237 | -
adenylate kinase (Inorganic triphosphate) | AMP + triphosphate(5-) <=> ADP + Diphosphate | cytosol | 2.7.4.3 | ERR2221298.contigs.RAST.CDS.2237 | -
ADPribose Diphosphatase | ADPribose + H2O => AMP + 2 H+ + alpha-D-Ribose 5-phosphate | cytosol | 3.6.1.13 | ERR2221298.contigs.RAST.CDS.1672 | -
Adenylosuccinate Synthase | L-aspartate + GTP + IMP => N6-(1,2-Dicarboxyethyl)-AMP + GDP + 2 H+ + phosphate | cytosol | 6.3.4.4 | ERR2221298.contigs.RAST.CDS.981 | -
AMP nucleosidase | AMP + H2O => Adenine + alpha-D-Ribose 5-phosphate | cytosol | 3.2.2.4 | ERR2221298.contigs.RAST.CDS.4469 | -
Purine-Nucleoside Phosphorylase (Adenosine) | Adenosine + phosphate <=> Adenine + alpha-D-Ribose 1-phosphate | cytosol | 2.4.2.1 | ERR2221298.contigs.RAST.CDS.2188 or ERR2221298.contigs.RAST.CDS.3011 | -
Purine-Nucleoside Phosphorylase (Xanthosine) | phosphate + xanthosine <=> alpha-D-Ribose 1-phosphate + Xanthine | cytosol | 2.4.2.-, 2.4.2.1 | ERR2221298.contigs.RAST.CDS.2188 or ERR2221298.contigs.RAST.CDS.3011 | -
3, 5-Bisphosphate Nucleotidase | H2O + adenosine 3,5-bismonophosphate(4-) => AMP + phosphate | cytosol | 3.1.3.7, 3.1.3.97 | ERR2221298.contigs.RAST.CDS.1510 | -
ATPcytidine 5-Phosphotransferase | ATP + Cytidine => ADP + CMP + H+ | cytosol | 2.7.1.213, 2.7.1.48 | ERR2221298.contigs.RAST.CDS.3601 or ERR2221298.contigs.RAST.CDS.432 | -
cytidine kinase (GTP) | Cytidine + GTP => CMP + GDP + H+ | cytosol | 2.7.1.213, 2.7.1.48 | ERR2221298.contigs.RAST.CDS.432 or ERR2221298.contigs.RAST.CDS.3601 | -
Cytidylate Kinase (CMP) | ATP + CMP <=> ADP + CDP | cytosol | 2.7.4.14, 2.7.4.25 | ERR2221298.contigs.RAST.CDS.3347 or ERR2221298.contigs.RAST.CDS.3287 | -
Nucleoside-Diphosphate Kinase (ATP:CDP) | ATP + CDP <=> ADP + CTP | cytosol | 2.7.4.6 | ERR2221298.contigs.RAST.CDS.67 | -
ribonucleoside-triphosphate reductase (CTP) | CTP + Reduced thioredoxin => dCTP + H2O + Oxidized thioredoxin | cytosol | 1.17.4.2 | ERR2221298.contigs.RAST.CDS.3233 | -
Nucleoside-Diphosphate Kinase (ATP:dCDP) | ATP + dCDP <=> ADP + dCTP | cytosol | 2.7.4.6 | ERR2221298.contigs.RAST.CDS.67 | -
Ribonucleoside-Diphosphate Reductase (CDP) | CDP + Reduced thioredoxin => dCDP + H2O + Oxidized thioredoxin | cytosol | 1.17.4.1 | ERR2221298.contigs.RAST.CDS.2130 or ERR2221298.contigs.RAST.CDS.2129 | -
Cytidylate Kinase (dCMP) | ATP + dCMP <=> ADP + dCDP | cytosol | 2.7.4.13, 2.7.4.14, 2.7.4.25 | ERR2221298.contigs.RAST.CDS.3347 or ERR2221298.contigs.RAST.CDS.3287 | -
Deoxyguanylate Kinase (dGMP:ATP) | ATP + dGMP <=> ADP + dGDP | cytosol | 2.7.4.12, 2.7.4.13, 2.7.4.8 | ERR2221298.contigs.RAST.CDS.3248 | -
Nucleoside-Diphosphate Kinase (ATP:dGDP) | ATP + dGDP <=> ADP + dGTP | cytosol | 2.7.4.6 | ERR2221298.contigs.RAST.CDS.67 | -
Deoxyuridine Kinase (ATP:Deoxyuridine) | ATP + Deoxyuridine => ADP + dUMP + H+ | cytosol | 2.7.1.145, 2.7.1.21 | ERR2221298.contigs.RAST.CDS.554 | -
Thymidylate Synthase | dUMP + 5,10-Methylenetetrahydrofolate => 7,8-Dihydrofolate + dTMP | cytosol | 2.1.1.45 | ERR2221298.contigs.RAST.CDS.1352 or ERR2221298.contigs.RAST.CDS.3275 | -
DTMP Kinase | ATP + dTMP => ADP + dTDP | cytosol | 2.7.4.12, 2.7.4.13, 2.7.4.9 | - | -
Nucleoside-Diphosphate Kinase (ATP:dTDP) | ATP + dTDP <=> ADP + dTTP | cytosol | 2.7.4.6 | ERR2221298.contigs.RAST.CDS.67 | -
Deoxyuridine Phosphorylase | Deoxyuridine + phosphate <=> 2-Deoxy-D-ribose 1-phosphate + uracil | cytosol | 2.4.2.1, 2.4.2.2, 2.4.2.3, 2.4.2.4 | ERR2221298.contigs.RAST.CDS.3011 or ERR2221298.contigs.RAST.CDS.2188 | -
IMP Dehydrogenase | H2O + IMP + NAD+ => H+ + NADH + Xanthosine 5-phosphate | cytosol | 1.1.1.205 | ERR2221298.contigs.RAST.CDS.1274 or ERR2221298.contigs.RAST.CDS.3077 | -
GMP Synthase | ATP + L-glutamine + H2O + Xanthosine 5-phosphate => AMP + L-glutamate + GMP + 2 H+ + Diphosphate | cytosol | 6.3.5.2 | - | -
Guanylate Kinase (GMP:ATP) | ATP + GMP <=> ADP + GDP | cytosol | 2.7.4.8 | ERR2221298.contigs.RAST.CDS.3248 | -
guanylate kinase (GMPdATP) | dATP + GMP <=> dADP + GDP | cytosol | 2.7.4.8 | ERR2221298.contigs.RAST.CDS.3248 | -
Nucleoside-Diphosphate Kinase (ATP:dADP) | ATP + dADP <=> ADP + dATP | cytosol | 2.7.4.6 | ERR2221298.contigs.RAST.CDS.67 | -
ATP:AMP Phosphotransferase Ec:2.7.4.11 | ATP + dAMP(2-) <=> ADP + dADP | cytosol | 2.7.4.11 | ERR2221298.contigs.RAST.CDS.2237 | -
5-Nucleotidase (GMP) | GMP + H2O => Guanosine + phosphate | cytosol | 3.1.3.5 | ERR2221298.contigs.RAST.CDS.1825 or ERR2221298.contigs.RAST.CDS.2814 or ERR2221298.contigs.RAST.CDS.725 or ERR2221298.contigs.RAST.CDS.1824 | -
5-Nucleotidase (XMP) | H2O + Xanthosine 5-phosphate => phosphate + xanthosine | cytosol | 3.1.3.5 | ERR2221298.contigs.RAST.CDS.2814 or ERR2221298.contigs.RAST.CDS.1825 or ERR2221298.contigs.RAST.CDS.1824 or ERR2221298.contigs.RAST.CDS.725 | -
Nucleoside-Diphosphate Kinase (ATP:GDP) | ATP + GDP <=> ADP + GTP | cytosol | 2.7.4.6 | ERR2221298.contigs.RAST.CDS.67 | -
Nucleoside-Diphosphate Kinase (ATP:UDP) | ATP + UDP <=> ADP + UTP | cytosol | 2.7.4.6 | ERR2221298.contigs.RAST.CDS.67 | -
CTP Synthase (NH3) | ATP + Ammonium + UTP => ADP + CTP + 2 H+ + phosphate | cytosol | 6.3.4.2 | ERR2221298.contigs.RAST.CDS.2032 | -
UTPcytidine 5-phosphotransferase | Cytidine + UTP => CMP + H+ + UDP | cytosol | 2.7.1.48 | ERR2221298.contigs.RAST.CDS.432 or ERR2221298.contigs.RAST.CDS.3601 | -
ribonucleoside-triphosphate reductase (UTP) | Reduced thioredoxin + UTP => dUTP + H2O + Oxidized thioredoxin | cytosol | 1.17.4.2 | ERR2221298.contigs.RAST.CDS.3233 | -
Nucleoside-Diphosphate Kinase (ATP:dUDP) | ATP + dUDP <=> ADP + dUTP | cytosol | 2.7.4.6 | ERR2221298.contigs.RAST.CDS.67 | -
5-Nucleotidase (dAMP) | dAMP(2-) + H2O => 2-deoxyadenosine + phosphate | cytosol | 3.1.3.5, 3.1.3.89 | ERR2221298.contigs.RAST.CDS.1824 or ERR2221298.contigs.RAST.CDS.725 or ERR2221298.contigs.RAST.CDS.1825 or ERR2221298.contigs.RAST.CDS.2814 | -
5-Nucleotidase (AMP) | AMP + H2O => Adenosine + phosphate | cytosol | 3.1.3.5 | ERR2221298.contigs.RAST.CDS.2814 or ERR2221298.contigs.RAST.CDS.1825 or ERR2221298.contigs.RAST.CDS.725 or ERR2221298.contigs.RAST.CDS.1824 | -
5-Nucleotidase (dGMP) | dGMP + H2O => Deoxyguanosine + phosphate | cytosol | 3.1.3.5, 3.1.3.89 | ERR2221298.contigs.RAST.CDS.1825 or ERR2221298.contigs.RAST.CDS.2814 or ERR2221298.contigs.RAST.CDS.725 or ERR2221298.contigs.RAST.CDS.1824 | -
guanosine-3,5-bis(diphosphate) 3-diphosphatase | H2O + Guanosine 3,5-bis(diphosphate) => GDP + Diphosphate | cytosol | 3.1.7.2 | ERR2221298.contigs.RAST.CDS.2500 | -
Ribonucleoside-Diphosphate Reductase (ADP) | ADP + Reduced thioredoxin => dADP + H2O + Oxidized thioredoxin | cytosol | 1.17.4.1 | ERR2221298.contigs.RAST.CDS.2130 or ERR2221298.contigs.RAST.CDS.2129 | -
Ribonucleoside-Diphosphate Reductase (GDP) | GDP + Reduced thioredoxin => dGDP + H2O + Oxidized thioredoxin | cytosol | 1.17.4.1 | ERR2221298.contigs.RAST.CDS.2130 or ERR2221298.contigs.RAST.CDS.2129 | -
Ribonucleoside-Diphosphate Reductase (UDP) | Reduced thioredoxin + UDP => dUDP + H2O + Oxidized thioredoxin | cytosol | 1.17.4.1 | ERR2221298.contigs.RAST.CDS.2130 or ERR2221298.contigs.RAST.CDS.2129 | -
ribonucleoside-triphosphate reductase (ATP) | ATP + Reduced thioredoxin => dATP + H2O + Oxidized thioredoxin | cytosol | 1.17.4.2 | ERR2221298.contigs.RAST.CDS.3233 | -
ribonucleoside-triphosphate reductase (GTP) | GTP + Reduced thioredoxin => dGTP + H2O + Oxidized thioredoxin | cytosol | 1.17.4.2 | ERR2221298.contigs.RAST.CDS.3233 | -
Sulfate Adenylyltransferase | ATP + H+ + sulfate => 5-adenylyl sulfate(2-) + Diphosphate | cytosol | 2.7.7.4 | ERR2221298.contigs.RAST.CDS.1513 or ERR2221298.contigs.RAST.CDS.1514 | -
Adenylyl-Sulfate Kinase | 5-adenylyl sulfate(2-) + ATP => ADP + H+ + Phosphoadenosine phosphosulfate | cytosol | 2.7.1.25 | ERR2221298.contigs.RAST.CDS.1512 | -
Thymidine Kinase (ATP:Thymidine) | ATP + Thymidine => ADP + dTMP + H+ | cytosol | 2.7.1.145, 2.7.1.21 | ERR2221298.contigs.RAST.CDS.554 | -
uridylate kinase (UMP) | ATP + UMP => ADP + UDP | cytosol | 2.7.4.22 | - | -
ITPcytidine 5-phosphotransferase | Cytidine + ITP(3-) => CMP + H+ + IDP(3-) | cytosol | 2.7.4.14 | ERR2221298.contigs.RAST.CDS.3347 or ERR2221298.contigs.RAST.CDS.3287 | -
Nucleoside-Diphosphate Kinase (ATP:IDP) | ATP + IDP(3-) <=> ADP + ITP(3-) | cytosol | 2.7.4.6 | ERR2221298.contigs.RAST.CDS.67 | -